Pyridoxal phosphate biosynthesis in Tellurirhabdus rosea U15T

Genome GCF_026278345.1 (Bacteroidota); 5 of 8 orthologous groups present.

- PdxB, 4-phosphoerythronate dehydrogenase (COG1052; EC 1.1.1.290): ORG26_RS03065 (WP_266367053.1, 332 aa), ORG26_RS14015 (WP_266362781.1, 317 aa)
  4-phospho-D-erythronate + NAD(+) = (R)-3-hydroxy-2-oxo-4-phosphooxybutanoate + NADH + H(+)
- dxs, Deoxyxylulose-5-phosphate synthase (COG1154; EC 2.2.1.7): ORG26_RS11380 (WP_266369217.1, 645 aa)
  D-glyceraldehyde 3-phosphate + pyruvate + H(+) = 1-deoxy-D-xylulose 5-phosphate + CO2
- pdxA, 4-hydroxy-L-threonine phosphate dehydrogenase PdxA (COG1995; EC 1.1.1.262): ORG26_RS20075 (WP_266364977.1, 413 aa)
  4-(phosphooxy)-L-threonine + NAD(+) = 3-amino-2-oxopropyl phosphate + CO2 + NADH
- pdxJ, Pyridoxine 5'-phosphate synthase PdxJ (COG0854; EC 2.6.99.2): ORG26_RS13045 (WP_266362401.1, 237 aa)
  3-amino-2-oxopropyl phosphate + 1-deoxy-D-xylulose 5-phosphate = pyridoxine 5'-phosphate + phosphate + 2 H2O + H(+)
- pdxH, Pyridoxine/pyridoxamine 5'-phosphate oxidase (COG0259; EC 1.4.3.5): ORG26_RS22430 (WP_266365851.1, 214 aa)
  (1) pyridoxamine 5'-phosphate + O2 + H2O = pyridoxal 5'-phosphate + H2O2 + NH4(+). (2) pyridoxine 5'-phosphate + O2 = pyridoxal 5'-phosphate + H2O2
Not found in this genome: pdxK (COG2240), SNZ1 (COG0214), SNZ2 (COG0311)
